Organism: Vanilla planifolia
Source: MapMan bin assignment (PLAZA 5.0)

Genes assigned to this bin (2):
- HPP92_013208
- HPP92_005928

MapMan bin: Cell cycle organisation > organellar DNA replication > DNA primase and helicase (TWINKLE)
Identifier: 13.5.2
Parent bin: Cell cycle organisation > organellar DNA replication
